Organism: Desulfopila aestuarii DSM 18488. Proteins placed by automatic annotation (unreviewed entries).

Member: lipid IVA 3-deoxy-D-manno-octulosonic acid transferase (EC 2.4.99.12). Genes: SAMN02745220_02454 (A0A1M7Y887), SAMN02745220_04154 (A0A1M7YGC1)
  lipid IVA (E. coli) + CMP-3-deoxy-beta-D-manno-octulosonate = alpha-Kdo-(2->6)-lipid IVA (E. coli) + CMP + H(+) [RHEA:28066]

Pathway: LPS core biosynthesis (bacterial outer membrane biogenesis) in Desulfopila aestuarii DSM 18488.
